L-histidine biosynthesis in Companilactobacillus ginsenosidimutans

Class: Amino-acid biosynthesis. Proteins placed by automatic annotation (unreviewed entries).

Sub-pathway: L-histidine from 5-phospho-alpha-D-ribose 1-diphosphate
Step 1 of 9: ATP phosphoribosyltransferase (EC 2.4.2.17). Genes: hisG (ABM34_11815, A0A0H4QKQ9)
  1-(5-phospho-beta-D-ribosyl)-ATP + diphosphate = 5-phospho-alpha-D-ribose 1-diphosphate + ATP [RHEA:18473]
Step 2 of 9: phosphoribosyl-ATP diphosphatase (EC 3.6.1.31). Genes: hisE (ABM34_11850, A0A0H4QJQ2)
  1-(5-phospho-beta-D-ribosyl)-ATP + H2O = 1-(5-phospho-beta-D-ribosyl)-5'-AMP + diphosphate + H(+) [RHEA:22828]
Step 3 of 9: phosphoribosyl-AMP cyclohydrolase (EC 3.5.4.19); phosphoribosyl-ATP diphosphatase (EC 3.6.1.31). Genes: hisI (ABM34_11845, A0A0H4QNW3)
  1-(5-phospho-beta-D-ribosyl)-5'-AMP + H2O = 1-(5-phospho-beta-D-ribosyl)-5-[(5-phospho-beta-D-ribosylamino)methylideneamino]imidazole-4-carboxamide [RHEA:20049]
  1-(5-phospho-beta-D-ribosyl)-ATP + H2O = 1-(5-phospho-beta-D-ribosyl)-5'-AMP + diphosphate + H(+) [RHEA:22828]
Step 4 of 9: 1-(5-phosphoribosyl)-5-[(5-phosphoribosylamino)methylideneamino]imidazole-4-carboxamide isomerase (EC 5.3.1.16). Genes: hisA (ABM34_11835, A0A0H4R310)
  1-(5-phospho-beta-D-ribosyl)-5-[(5-phospho-beta-D-ribosylamino)methylideneamino]imidazole-4-carboxamide = 5-[(5-phospho-1-deoxy-D-ribulos-1-ylimino)methylamino]-1-(5-phospho-beta-D-ribosyl)imidazole-4-carboxamide [RHEA:15469]
Step 5 of 9: imidazole glycerol-phosphate synthase (EC 4.3.2.10). Genes: hisF (ABM34_11840, A0A0H4QM16)
  5-[(5-phospho-1-deoxy-D-ribulos-1-ylimino)methylamino]-1-(5-phospho-beta-D-ribosyl)imidazole-4-carboxamide + L-glutamine = D-erythro-1-(imidazol-4-yl)glycerol 3-phosphate + 5-amino-1-(5-phospho-beta-D-ribosyl)imidazole-4-carboxamide + L-glutamate + H(+) [RHEA:24793]
Step 5 of 9: imidazole glycerol-phosphate synthase (EC 4.3.2.10); glutaminase (EC 3.5.1.2). Genes: hisH (ABM34_11830, A0A0H4QI97)
  5-[(5-phospho-1-deoxy-D-ribulos-1-ylimino)methylamino]-1-(5-phospho-beta-D-ribosyl)imidazole-4-carboxamide + L-glutamine = D-erythro-1-(imidazol-4-yl)glycerol 3-phosphate + 5-amino-1-(5-phospho-beta-D-ribosyl)imidazole-4-carboxamide + L-glutamate + H(+) [RHEA:24793]
  L-glutamine + H2O = L-glutamate + NH4(+) [RHEA:15889]
Step 6 of 9: imidazoleglycerol-phosphate dehydratase (EC 4.2.1.19). Genes: hisB (ABM34_11825, A0A0H4QN34)
  D-erythro-1-(imidazol-4-yl)glycerol 3-phosphate = 3-(imidazol-4-yl)-2-oxopropyl phosphate + H2O [RHEA:11040]
Step 7 of 9: histidinol-phosphate transaminase (EC 2.6.1.9). Genes: hisC (ABM34_11855, A0A0H4QN37)
  L-histidinol phosphate + 2-oxoglutarate = 3-(imidazol-4-yl)-2-oxopropyl phosphate + L-glutamate [RHEA:23744]
Step 8 of 9: histidinol-phosphatase (EC 3.1.3.15). Genes: ABM34_09385 (A0A0H4QIE4), ABM34_11805 (A0A0H4R306)
  L-histidinol phosphate + H2O = L-histidinol + phosphate [RHEA:14465]
Step 9 of 9: histidinol dehydrogenase (EC 1.1.1.23). Genes: hisD (ABM34_11820, A0A0H4QJP6)
  L-histidinol + 2 NAD(+) + H2O = L-histidine + 2 NADH + 3 H(+) [RHEA:20641]

Not placed at a step:
Other members. Genes: hisZ (ABM34_11810, A0A0H4QM12)
